Protein homeostasis > ubiquitin-proteasome system > ubiquitin-fold protein conjugation > Cullin-based ubiquitylation complexes
Elaeis guineensis, MapMan bin assignment (PLAZA 5.0)

Identifier: 19.2.2.8
Parent bin: Protein homeostasis > ubiquitin-proteasome system > ubiquitin-fold protein conjugation
Child terms with annotated genes: Protein homeostasis > ubiquitin-proteasome system > ubiquitin-fold protein conjugation > Cullin-based ubiquitylation complexes > SKP1-CUL1-FBX (SCF) E3 ubiquitin ligase complexes (88); Protein homeostasis > ubiquitin-proteasome system > ubiquitin-fold protein conjugation > Cullin-based ubiquitylation complexes > CUL3-BTB E3 ubiquitin ligase complexes (34); Protein homeostasis > ubiquitin-proteasome system > ubiquitin-fold protein conjugation > Cullin-based ubiquitylation complexes > CUL4-DDB1 E3 ubiquitin ligase complexes (19)

Protein homeostasis > ubiquitin-proteasome system > ubiquitin-fold protein conjugation > Cullin-based ubiquitylation complexes > SKP1-CUL1-FBX (SCF) E3 ubiquitin ligase complexes (88):
p5.00_sc00001_p0351, p5.00_sc00002_p0017, p5.00_sc00002_p0021, p5.00_sc00002_p0042, p5.00_sc00003_p0262, p5.00_sc00003_p0441, p5.00_sc00004_p0015, p5.00_sc00004_p0111, p5.00_sc00006_p0132, p5.00_sc00009_p0066, p5.00_sc00009_p0124, p5.00_sc00011_p0141, p5.00_sc00013_p0186, p5.00_sc00013_p0187, p5.00_sc00013_p0188, p5.00_sc00014_p0082, p5.00_sc00014_p0083, p5.00_sc00017_p0094, p5.00_sc00017_p0165, p5.00_sc00018_p0066, p5.00_sc00019_p0040, p5.00_sc00020_p0103, p5.00_sc00021_p0002, p5.00_sc00021_p0039, p5.00_sc00021_p0040,
p5.00_sc00021_p0046, p5.00_sc00025_p0043, p5.00_sc00026_p0044, p5.00_sc00029_p0083, p5.00_sc00032_p0065, p5.00_sc00034_p0040, p5.00_sc00036_p0169, p5.00_sc00043_p0086, p5.00_sc00044_p0136, p5.00_sc00045_p0036, p5.00_sc00049_p0110, p5.00_sc00050_p0081, p5.00_sc00051_p0073, p5.00_sc00059_p0147, p5.00_sc00063_p0028, p5.00_sc00064_p0020, p5.00_sc00064_p0023, p5.00_sc00070_p0132, p5.00_sc00072_p0044, p5.00_sc00075_p0049, p5.00_sc00075_p0091, p5.00_sc00094_p0027, p5.00_sc00097_p0010, p5.00_sc00097_p0051, p5.00_sc00101_p0057,
p5.00_sc00101_p0065, p5.00_sc00103_p0076, p5.00_sc00108_p0008, p5.00_sc00109_p0004, p5.00_sc00114_p0011, p5.00_sc00118_p0036, p5.00_sc00126_p0083, p5.00_sc00127_p0060, p5.00_sc00128_p0019, p5.00_sc00128_p0020, p5.00_sc00129_p0033, p5.00_sc00154_p0032, p5.00_sc00183_p0002, p5.00_sc00183_p0003, p5.00_sc00183_p0004, p5.00_sc00196_p0002, p5.00_sc00197_p0040, p5.00_sc00198_p0026, p5.00_sc00207_p0002, p5.00_sc00210_p0035, p5.00_sc00215_p0017, p5.00_sc00227_p0029, p5.00_sc00229_p0003, p5.00_sc00235_p0006, p5.00_sc00259_p0006,
p5.00_sc00264_p0008, p5.00_sc00264_p0010, p5.00_sc00271_p0010, p5.00_sc00298_p0003, p5.00_sc00455_p0001, p5.00_sc00464_p0007, p5.00_sc00507_p0001, p5.00_sc00507_p0002, p5.00_sc00929_p0003, p5.00_sc00975_p0002, p5.00_sc01166_p0001, p5.00_sc02721_p0001, p5.00_sc14261_p0001

Protein homeostasis > ubiquitin-proteasome system > ubiquitin-fold protein conjugation > Cullin-based ubiquitylation complexes > CUL3-BTB E3 ubiquitin ligase complexes (34):
- p5.00_sc00050_p0075
- p5.00_sc00044_p0023
- p5.00_sc00087_p0017
- p5.00_sc00103_p0039
- p5.00_sc00026_p0003
- p5.00_sc00126_p0081
- p5.00_sc00276_p0015
- p5.00_sc00702_p0004
- p5.00_sc00237_p0006
- p5.00_sc00017_p0076
- p5.00_sc00001_p0346
- p5.00_sc00049_p0149
- p5.00_sc00047_p0012
- p5.00_sc00043_p0101
- p5.00_sc00060_p0058
- p5.00_sc00051_p0046
- p5.00_sc00643_p0003
- p5.00_sc00003_p0283
- p5.00_sc00035_p0045
- p5.00_sc00090_p0033
- p5.00_sc00117_p0015
- p5.00_sc00155_p0032
- p5.00_sc00019_p0105
- p5.00_sc00090_p0034
- p5.00_sc00084_p0120
- p5.00_sc00433_p0003
- p5.00_sc00007_p0214
- p5.00_sc00073_p0021
- p5.00_sc00004_p0175
- p5.00_sc00984_p0001
- p5.00_sc00015_p0019
- p5.00_sc00160_p0014
- p5.00_sc00090_p0055
- p5.00_sc00049_p0024

Protein homeostasis > ubiquitin-proteasome system > ubiquitin-fold protein conjugation > Cullin-based ubiquitylation complexes > CUL4-DDB1 E3 ubiquitin ligase complexes (19):
p5.00_sc00010_p0050, p5.00_sc00048_p0065, p5.00_sc00310_p0008, p5.00_sc00231_p0003, p5.00_sc00024_p0055, p5.00_sc00018_p0078, p5.00_sc00031_p0079, p5.00_sc00126_p0059, p5.00_sc00121_p0080, p5.00_sc00315_p0007, p5.00_sc00185_p0019, p5.00_sc00268_p0001, p5.00_sc00001_p0932, p5.00_sc00024_p0054, p5.00_sc00169_p0034, p5.00_sc00005_p0049, p5.00_sc00014_p0123, p5.00_sc00059_p0073, p5.00_sc00136_p0053
